Glycolate biosynthesis in Pseudideonella sakaiensis

Class: Organic acid metabolism. Proteins placed by automatic annotation (unreviewed entries).

Sub-pathway: glycolate from 2-phosphoglycolate
Step 1 of 1: phosphoglycolate phosphatase (EC 3.1.3.18). Genes: ISF6_2120 (A0A0K8P281)
  2-phosphoglycolate + H2O = glycolate + phosphate [RHEA:14369]
